Terpenoid backbone biosynthesis - Ischnura elegans (blue-tailed damselfly)
KEGG pathway iel00900
Organism: Ischnura elegans (blue-tailed damselfly) (Eukaryotes > Animals > Insects > other Insecta)
Derived from the reference map by orthology, which does not show that the pathway is active here.
Class: Metabolism > Metabolism of terpenoids and polyketides

Terpenoids, also known as isoprenoids, are a large class of natural products consisting of isoprene (C5) units. There are two biosynthetic pathways, the mevalonate pathway and the non-mevalonate pathway or the MEP/DOXP pathway, for the terpenoid building blocks: isopentenyl diphosphate (IPP) and dimethylallyl diphosphate (DMAPP). The action of prenyltransferases then generates higher-order building blocks: geranyl diphosphate (GPP), farsenyl diphosphate (FPP), and geranylgeranyl diphosphate (GGPP), which are the precursors of monoterpenoids (C10), sesquiterpenoids (C15), and diterpenoids (C20), respectively. Condensation of these building blocks gives rise to the precursors of sterols (C30) and carotenoids (C40). The MEP/DOXP pathway is absent in higher animals and fungi, but in green plants the MEP/DOXP and mevalonate pathways co-exist in separate cellular compartments. The MEP/DOXP pathway, operating in the plastids, is responsible for the formation of essential oil monoterpenes and linalyl acetate, some sesquiterpenes, diterpenes, and carotenoids and phytol. The mevalonate pathway, operating in the cytosol, gives rise to triterpenes, sterols, and most sesquiterpenes.

[C5 isoprenoid biosynthesis, mevalonate pathway (module M00095, complete in this genome)]
(1) Acetyl-CoA <=> Acetoacetyl-CoA. 2 Acetyl-CoA <=> CoA + Acetoacetyl-CoA (R00238, EC 2.3.1.9). Catalysed by acetyl-CoA C-acetyltransferase: Acat2 (124166004), Acat1 (124169018).
(2) Acetoacetyl-CoA + Acetyl-CoA => (S)-3-Hydroxy-3-methylglutaryl-CoA. (S)-3-Hydroxy-3-methylglutaryl-CoA + CoA <=> Acetyl-CoA + H2O + Acetoacetyl-CoA (R01978, EC 2.3.3.10). Catalysed by hydroxymethylglutaryl-CoA synthase: 124170853, 124161963.
(3) (S)-3-Hydroxy-3-methylglutaryl-CoA => (R)-Mevalonate. (R)-Mevalonate + CoA + 2 NADP+ <=> (S)-3-Hydroxy-3-methylglutaryl-CoA + 2 NADPH + 2 H+ (R02082, EC 1.1.1.34). Catalysed by hydroxymethylglutaryl-CoA reductase (NADPH): Hmgcr (124168837).
(4) (R)-Mevalonate => (R)-5-Phosphomevalonate. ATP + (R)-Mevalonate <=> ADP + (R)-5-Phosphomevalonate (R02245, EC 2.7.1.36). Catalysed by mevalonate kinase: Mvk (124156234).
(5) (R)-5-Phosphomevalonate => (R)-5-Diphosphomevalonate. ATP + (R)-5-Phosphomevalonate <=> ADP + (R)-5-Diphosphomevalonate (R03245, EC 2.7.4.2). Catalysed by phosphomevalonate kinase: Pmvk (124167143).
(6) (R)-5-Diphosphomevalonate => Isopentenyl diphosphate. ATP + (R)-5-Diphosphomevalonate <=> ADP + Orthophosphate + Isopentenyl diphosphate + CO2 (R01121, EC 4.1.1.33). Catalysed by diphosphomevalonate decarboxylase: Mvd (124164278).
(7) Isopentenyl diphosphate <=> Dimethylallyl diphosphate (R01123, EC 5.3.3.2). Catalysed by isopentenyl-diphosphate Delta-isomerase: Idi (124153765).

[C10-C20 isoprenoid biosynthesis, non-plant eukaryotes (module M00367, complete in this genome)]
(1) Dimethylallyl diphosphate + Isopentenyl diphosphate => Geranyl diphosphate. Dimethylallyl diphosphate + Isopentenyl diphosphate <=> Diphosphate + Geranyl diphosphate (R01658, EC 2.5.1.1). Catalysed by farnesyl diphosphate synthase: LOC124157176 (124157176), LOC124157367 (124157367); geranylgeranyl diphosphate synthase, type III: qm (124160660).
(2) Geranyl diphosphate + Isopentenyl diphosphate => trans,trans-Farnesyl diphosphate. Geranyl diphosphate + Isopentenyl diphosphate <=> Diphosphate + trans,trans-Farnesyl diphosphate (R02003, EC 2.5.1.10). Catalysed by farnesyl diphosphate synthase: LOC124157176, LOC124157367; geranylgeranyl diphosphate synthase, type III: qm.
(3) trans,trans-Farnesyl diphosphate + Isopentenyl diphosphate => Geranylgeranyl diphosphate. trans,trans-Farnesyl diphosphate + Isopentenyl diphosphate <=> Diphosphate + Geranylgeranyl diphosphate (R02061, EC 2.5.1.29). Catalysed by geranylgeranyl diphosphate synthase, type III: qm.

[Further reactions]
  trans,trans-Farnesyl diphosphate => ditrans,polycis-Polyprenyl diphosphate. trans,trans-Farnesyl diphosphate + n Isopentenyl diphosphate <=> ditrans,polycis-Polyprenyl diphosphate + n Diphosphate (R05556, EC 2.5.1.87). Catalysed by ditrans,polycis-polyprenyl diphosphate synthase: Dhdds (124169774); dehydrodolichyl diphosphate syntase complex subunit NUS1: Tango14 (124166041).
  (2E,6E)-Farnesol <=> 2-trans,6-trans-Farnesal. (2E,6E)-Farnesol + NADP+ <=> 2-trans,6-trans-Farnesal + NADPH + H+ (R03264, EC 1.1.1.216). Catalysed by NADP+-dependent farnesol dehydrogenase: 124161418, 124161563, 124161566, 124161601, 124161602, 124161603, 124161607, 124162193, 124162368, 124162392, 124162689, 124162738.
  trans,trans-Farnesyl diphosphate => all-trans-Decaprenyl diphosphate. trans,trans-Farnesyl diphosphate + 7 Isopentenyl diphosphate <=> all-trans-Decaprenyl diphosphate + 7 Diphosphate (R09249, EC 2.5.1.91). Catalysed by decaprenyl-diphosphate synthase subunit 1: qless (124164982); decaprenyl-diphosphate synthase subunit 2: Pdss2 (124160189).
  trans,trans-Farnesyl diphosphate => S-Farnesyl protein. trans,trans-Farnesyl diphosphate + Protein-cysteine <=> S-Farnesyl protein + Diphosphate (R09844, EC 2.5.1.58). Catalysed by protein farnesyltransferase subunit beta: Fntb (124168448); protein farnesyltransferase/geranylgeranyltransferase type-1 subunit alpha: Fnta (124155849).
  S-Farnesyl protein => Protein C-terminal S-farnesyl-L-cysteine. S-Farnesyl protein + H2O <=> Protein C-terminal S-farnesyl-L-cysteine + Peptide (R09845, EC 3.4.24.84). Catalysed by STE24 endopeptidase: 124169136; intramembrane prenyl-peptidase: Sras (124167860).
  Protein C-terminal S-farnesyl-L-cysteine => Protein C-terminal S-farnesyl-L-cysteine methyl ester. S-Adenosyl-L-methionine + Protein C-terminal S-farnesyl-L-cysteine <=> S-Adenosyl-L-homocysteine + Protein C-terminal S-farnesyl-L-cysteine methyl ester (R04496, EC 2.1.1.100). Catalysed by protein-S-isoprenylcysteine O-methyltransferase: Icmt (124163253).
  Farnesylcysteine => 2-trans,6-trans-Farnesal. Farnesylcysteine + Oxygen + H2O <=> 2-trans,6-trans-Farnesal + L-Cysteine + Hydrogen peroxide (R09562, EC 1.8.3.5, 1.8.3.6). Catalysed by prenylcysteine oxidase / farnesylcysteine lyase: 124162365.

[Compounds on the reference map, across all species]
Pyruvate; Acetyl-CoA; D-Glyceraldehyde 3-phosphate; Isopentenyl diphosphate; Dimethylallyl diphosphate; Acetoacetyl-CoA; Geranyl diphosphate; Geranylgeranyl diphosphate; (S)-3-Hydroxy-3-methylglutaryl-CoA; (R)-Mevalonate; trans,trans-Farnesyl diphosphate; (R)-5-Phosphomevalonate; (2E,6E)-Farnesol; (R)-5-Diphosphomevalonate; all-trans-Hexaprenyl diphosphate; cis-1,4-Polyisoprene; 2-trans,6-trans-Farnesal; all-trans-Nonaprenyl diphosphate; all-trans-Octaprenyl diphosphate; all-trans-Heptaprenyl diphosphate; Protein C-terminal S-farnesyl-L-cysteine; di-trans,poly-cis-Undecaprenyl diphosphate; Protein C-terminal S-farnesyl-L-cysteine methyl ester; Phytyl diphosphate; ditrans,polycis-Polyprenyl diphosphate; Polyprenol; 2-C-Methyl-D-erythritol 4-phosphate; 4-(Cytidine 5'-diphospho)-2-C-methyl-D-erythritol; 2-Phospho-4-(cytidine 5'-diphospho)-2-C-methyl-D-erythritol; 1-Deoxy-D-xylulose 5-phosphate; 2-C-Methyl-D-erythritol 2,4-cyclodiphosphate; 1-Hydroxy-2-methyl-2-butenyl 4-diphosphate; Isoprene; 2-cis,6-trans-Farnesyl diphosphate; all-trans-Decaprenyl diphosphate; trans,octacis-Decaprenyl diphosphate; Farnesylcysteine; 2-cis,6-cis-Farnesyl diphosphate; tritrans,heptacis-Undecaprenyl diphosphate; trans,polycis-Polyprenyl diphosphate; S-Farnesyl protein; trans,trans-Farnesyl phosphate; Isopentenyl phosphate; (R)-Mevalonate 3-phosphate; (R)-Mevalonate 3,5-bisphosphate; trans-Anhydromevalonate 5-phosphate

[Modules complete in this genome]
  C10-C20 isoprenoid biosynthesis, non-plant eukaryotes (M00367)
  C5 isoprenoid biosynthesis, mevalonate pathway (M00095)

[Related pathways]
  Glycolysis / Gluconeogenesis; Steroid biosynthesis; Ubiquinone and other terpenoid-quinone biosynthesis; Cysteine and methionine metabolism; N-Glycan biosynthesis
